External stimuli response > symbiont > arbuscule branching > RAM1-dependent transcription factor (WRI5)
Glycine max, MapMan bin assignment (MapMan store resource 533)

Identifier: 26.10.2.2
Parent bin: External stimuli response > symbiont > arbuscule branching

Genes assigned to this bin (4):
LOC100798483, LOC100779867, LOC100792612, LOC100799621
